A KEGG organism pathway
Organism: Leisingera sp. NJS204 (Prokaryotes > Bacteria > Alphaproteobacteria > Leisingera)
The steps and any description are KEGG's general ones. This genome's genes are matched to them by orthology.

Genes
- nth (ETW24_16610): endonuclease III [K10773; EC 3.2.2.-, 4.2.99.18]
- ETW24_10100: uracil-DNA glycosylase [K03648; EC 3.2.2.27]
- mutY (ETW24_18870): A/G-specific adenine glycosylase [K03575; EC 3.2.2.31]
- mutM (ETW24_20670): bifunctional DNA-formamidopyrimidine glycosylase/DNA-(apurinic or apyrimidinic site) lyase [K10563; EC 3.2.2.23, 4.2.99.18]
- ETW24_09760: DNA-3-methyladenine glycosylase 2 family protein [K01247; EC 3.2.2.21]
- ETW24_07090: DNA-3-methyladenine glycosylase I [K01246; EC 3.2.2.20]
- ETW24_03800: uracil-DNA glycosylase [K21929; EC 3.2.2.27]
- xth (ETW24_11745): exodeoxyribonuclease III [K01142; EC 3.1.11.2]
- ETW24_18740: exodeoxyribonuclease III [K01142; EC 3.1.11.2]
- polA (ETW24_18360): DNA polymerase I [K02335; EC 2.7.7.7]
- recJ (ETW24_13855): single-stranded-DNA-specific exonuclease RecJ [K07462; EC 3.1.-.-]
- ligA (ETW24_08955): NAD-dependent DNA ligase LigA [K01972; EC 6.5.1.2]

The pathway described above: Base excision repair - Leisingera sp. NJS204
KEGG pathway lej03410
Class: Genetic Information Processing > Replication and repair

Base excision repair (BER) is the predominant DNA damage repair pathway for the processing of small base lesions, derived from oxidation and alkylation damages. BER is normally defined as DNA repair initiated by lesion-specific DNA glycosylases and completed by either of the two sub-pathways: short-patch BER where only one nucleotide is replaced and long-patch BER where 2-13 nucleotides are replaced. Each sub-pathway of BER relies on the formation of protein complexes that assemble at the site of the DNA lesion and facilitate repair in a coordinated fashion. This process of complex formation appears to provide an increase in specificity and efficiency to the BER pathway, thereby facilitating the maintenance of genome integrity by preventing the accumulation of highly toxic repair intermediates.
